Organism: Nitratireductor pacificus pht-3B. Proteins placed by automatic annotation (unreviewed entries).

Sub-pathway: 5-aminolevulinate from glycine
Step 1 of 1: 5-aminolevulinate synthase (EC 2.3.1.37). Genes: NA2_17212 (K2N0E1)
  succinyl-CoA + glycine + H(+) = 5-aminolevulinate + CO2 + CoA [RHEA:12921]

Sub-pathway: coproporphyrinogen-III from 5-aminolevulinate
Step 1 of 4: porphobilinogen synthase (EC 4.2.1.24). Genes: NA2_03397 (K2MSD0)
  2 5-aminolevulinate = porphobilinogen + 2 H2O + H(+) [RHEA:24064]
Step 2 of 4: hydroxymethylbilane synthase (EC 2.5.1.61). Genes: hemC (NA2_10648, K2N3S6)
  4 porphobilinogen + H2O = hydroxymethylbilane + 4 NH4(+) [RHEA:13185]
Step 3 of 4: uroporphyrinogen-III synthase (EC 4.2.1.75). Genes: NA2_10643 (K2MNS3)
  hydroxymethylbilane = uroporphyrinogen III + H2O [RHEA:18965]
Step 4 of 4: uroporphyrinogen decarboxylase (EC 4.1.1.37). Genes: hemE (NA2_09588, K2LMK7)
  uroporphyrinogen III + 4 H(+) = coproporphyrinogen III + 4 CO2 [RHEA:19865]

Sub-pathway: protoporphyrinogen-IX from coproporphyrinogen-III (AdoMet route)
Step 1 of 1: coproporphyrinogen dehydrogenase (EC 1.3.98.3). Genes: NA2_16877 (K2M640)
  coproporphyrinogen III + 2 S-adenosyl-L-methionine = protoporphyrinogen IX + 2 5'-deoxyadenosine + 2 L-methionine + 2 CO2 [RHEA:15425]

Sub-pathway: protoporphyrinogen-IX from coproporphyrinogen-III (O2 route)
Step 1 of 1: coproporphyrinogen oxidase (EC 1.3.3.3). Genes: hemF (NA2_18891, K2LHK6)
  coproporphyrinogen III + O2 + 2 H(+) = protoporphyrinogen IX + 2 CO2 + 2 H2O [RHEA:18257]

Sub-pathway: protoporphyrin-IX from protoporphyrinogen-IX
Step 1 of 1. Genes: NA2_09593 (K2ME33)
  protoporphyrinogen IX + 3 A = protoporphyrin IX + 3 AH2 [RHEA:62000]

Pathway: protoporphyrin-IX biosynthesis (porphyrin-containing compound metabolism) in Nitratireductor pacificus pht-3B.
